Glycogen biosynthesis in Coraliomargarita akajimensis DSM 45221

Class: Glycan biosynthesis. Proteins placed by automatic annotation (unreviewed entries).

Member: starch synthase (EC 2.4.1.21). Genes: glgA (Caka_1128, D5EHV8)
  [(1->4)-alpha-D-glucosyl](n) + ADP-alpha-D-glucose = [(1->4)-alpha-D-glucosyl](n+1) + ADP + H(+) [RHEA:18189]
Other members. Genes: glgB (Caka_0932, D5EQW1)
